Heme biosynthesis in Xianfuyuplasma coldseepsis zrk13

Genome GCF_014023125.1 (Mycoplasmota); 3 of 14 orthologous groups present.

- GlnS, Glutamyl-tRNA synthetase (COG0008; EC 6.1.1.17): G4Z02_RS01080 (WP_258878004.1, 174 aa), G4Z02_RS03655 (WP_258878507.1, 547 aa), G4Z02_RS06000 (WP_258877115.1, 472 aa)
- HemN, Coproporphyrinogen III oxidase, SAM-dependent (COG0635; EC 1.3.98.3): G4Z02_RS08890 (WP_258877667.1, 373 aa)
- FldA, Protoporphyrinogen IX dehydrogenase (menaquionone) (COG0716; EC 1.3.5.3): G4Z02_RS00260 (WP_258877849.1, 259 aa), G4Z02_RS02080 (WP_258878203.1, 157 aa), G4Z02_RS07365 (WP_258877367.1, 139 aa)
Not found in this genome: HemA (COG0373), HemL (COG0001), HemB (COG0113), HemC (COG0181), HemD (COG1587), HemE (COG0407), HemF (COG0408), HemY (COG1232), HemJ (COG1981), HemH (COG0276), CysG2 (COG1648)
